A KEGG organism pathway
Organism: Proteus appendicitidis (Prokaryotes > Bacteria > Enterobacteria > Proteus)
Projected from a reference pathway through KEGG orthologs, so not all of it need apply to this organism.
Only part of this genome's gene assignments is listed here.

## Interactions and regulation (reference wiring, genes placed by orthology)
- Key: -> activation, -| inhibition, => induced expression, =| repressed expression, --- binding, -+- dissociation, ..> indirect effect, -/- lost interaction, ... state change.
- bla -| beta-Lactam antibiotics
- beta-Lactam antibiotics -| mrcA; mrdA; ftsI; QQS39_03830 [acrA]
- beta-Lactam antibiotics -> ampG; oppB/oppC/QQS39_15745 [oppF] (indirect effect)
- oppB/oppC/QQS39_15745 [oppF] -> nagZ (indirect effect)
- ampG -> nagZ (indirect effect)

## Genes
- nagZ (QQS39_07025): beta-N-acetylhexosaminidase [K01207; EC 3.2.1.52]
- QQS39_03830: efflux RND transporter periplasmic adaptor subunit [K03585]
- ftsI (QQS39_13875): cell division protein FtsI (penicillin-binding protein 3) [K03587; EC 3.4.16.4]
- mrcA (QQS39_18220): penicillin-binding protein 1A [K05366; EC 2.4.99.28, 3.4.16.4]
- mrdA (QQS39_05180): penicillin-binding protein 2 [K05515; EC 3.4.16.4]
- ampG (QQS39_03720): MFS transporter, PAT family, beta-lactamase induction signal transducer AmpG [K08218]
- QQS39_15745: ABC transporter ATP-binding protein [K10823]
- oppB (QQS39_10590): oligopeptide transport system permease protein [K15581]
- oppC (QQS39_10585): oligopeptide transport system permease protein [K15582]
- bla (QQS39_10350): beta-lactamase class A [K17836; EC 3.5.2.6]
- QQS39_02025: RNA ligase RtcB family protein [K18148]

Name of this pathway: beta-Lactam resistance - Proteus appendicitidis
KEGG pathway papp01501
Class: Human Diseases > Drug resistance: antimicrobial
